Pathway: Carbapenem biosynthesis - Mycolicibacterium celeriflavum
KEGG pathway mcee00332
Organism: Mycolicibacterium celeriflavum (Prokaryotes > Bacteria > Actinomycetota > Mycolicibacterium)
Projected from a reference pathway through KEGG orthologs, so not all of it need apply to this organism.
Only part of this genome's gene assignments is listed here.
Class: Metabolism > Biosynthesis of other secondary metabolites

Reactions
- L-Glutamate => L-Glutamyl 5-phosphate. ATP + L-Glutamate <=> ADP + L-Glutamyl 5-phosphate (R00239, EC 2.7.2.11). Catalysed by glutamate 5-kinase: proB (MCEL_01860).
- L-Glutamyl 5-phosphate => L-Glutamate 5-semialdehyde. L-Glutamate 5-semialdehyde + Orthophosphate + NADP+ <=> L-Glutamyl 5-phosphate + NADPH + H+ (R03313, EC 1.2.1.41). Catalysed by glutamate-5-semialdehyde dehydrogenase: proA (MCEL_01980).
